One subsystem of EMBL GEMs Mucilaginibacter polytrichastri RG4 7, a genome-scale metabolic model of Mucilaginibacter polytrichastri RG4 7: 5 reactions and 2 genes.
The model file names no subsystems; reactions are grouped by the subsystem or pathway that their identifiers have in BiGG, VMH, KEGG or MetaCyc, so a group may be only a fragment of its pathway.

reaction | equation | compartment | EC | gene rule | PMID
6-phospho-beta-galactosidase | H2O + Lactose-6-phosphate → D-Glucose + D-Galactose 6-phosphate | cytosol | - | WP_074488615.1 | -
Galactose-6-phosphate isomerase | D-Galactose 6-phosphate ⇌ D-Tagatose 6-phosphate | cytosol | - | - | -
Galactose 1 phosphate uridylyltransferase | Alpha-D-Galactose 1-phosphate + H+ + UTP ⇌ Diphosphate + UDPgalactose | cytosol | 2.7.7.64 | - | -
Beta-glucuronidase (tryptophanyl) | H2O + Tryptophanyl-beta-D-glucuronide → D-Glucuronate + H+ + L-Tryptophan | cytosol | - | WP_074487699.1 | -
Glucuronosyltransferase (tryptophanyl) | L-Tryptophan + UDP-D-glucuronate ⇌ UDP + Tryptophanyl-beta-D-glucuronide | cytosol | - | - | -

Genes: WP_074488615.1, WP_074487699.1

Subsystem: Galactose metabolism